Pathway: Valine, leucine and isoleucine degradation - Mucilaginibacter rubeus
KEGG pathway mrub00280
Organism: Mucilaginibacter rubeus (Prokaryotes > Bacteria > Bacteroidota > Mucilaginibacter)
The steps and any description are KEGG's general ones. This genome's genes are matched to them by orthology.
Class: Metabolism > Amino acid metabolism

[Reactions]
L-Leucine <=> 4-Methyl-2-oxopentanoate. L-Leucine + 2-Oxoglutarate <=> 4-Methyl-2-oxopentanoate + L-Glutamate (R01090, EC 2.6.1.42). Catalysed by branched-chain amino acid aminotransferase: DEO27_018235, DEO27_021745.
4-Methyl-2-oxopentanoate + Thiamin diphosphate => 3-Methyl-1-hydroxybutyl-ThPP. 4-Methyl-2-oxopentanoate + Thiamin diphosphate <=> 3-Methyl-1-hydroxybutyl-ThPP + CO2 (R07601, EC 1.2.4.4). Catalysed by 2-oxoisovalerate dehydrogenase E1 component: DEO27_026245.
3-Methyl-1-hydroxybutyl-ThPP + Enzyme N6-(lipoyl)lysine <=> [Dihydrolipoyllysine-residue (2-methylpropanoyl)transferase] S-(3-methylbutanoyl)dihydrolipoyllysine + Thiamin diphosphate (R07602, EC 1.2.4.4). Catalysed by 2-oxoisovalerate dehydrogenase E1 component: DEO27_026245.
Enzyme N6-(dihydrolipoyl)lysine => Enzyme N6-(lipoyl)lysine. Enzyme N6-(dihydrolipoyl)lysine + NAD+ <=> Enzyme N6-(lipoyl)lysine + NADH + H+ (R07618, EC 1.8.1.4). Catalysed by dihydrolipoyl dehydrogenase: lpdA (DEO27_004100), lpdA (DEO27_023130).
3-Methylcrotonyl-CoA => 3-Methylglutaconyl-CoA. ATP + 3-Methylcrotonyl-CoA + HCO3- <=> ADP + Orthophosphate + 3-Methylglutaconyl-CoA (R04138, EC 6.4.1.4). Catalysed by 3-methylcrotonyl-CoA carboxylase beta subunit: DEO27_009350.
(S)-3-Hydroxy-3-methylglutaryl-CoA => Acetoacetate. (S)-3-Hydroxy-3-methylglutaryl-CoA <=> Acetyl-CoA + Acetoacetate (R01360, EC 4.1.3.4). Catalysed by hydroxymethylglutaryl-CoA lyase: DEO27_005215.
L-Leucine <=> 4-Methyl-2-oxopentanoate. L-Leucine + H2O + NAD+ <=> 4-Methyl-2-oxopentanoate + Ammonia + NADH + H+ (R01088, EC 1.4.1.9). Catalysed by leucine dehydrogenase: DEO27_017990.
3-Methyl-2-oxobutanoic acid + Thiamin diphosphate => 2-Methyl-1-hydroxypropyl-ThPP. 3-Methyl-2-oxobutanoic acid + Thiamin diphosphate <=> 2-Methyl-1-hydroxypropyl-ThPP + CO2 (R07599, EC 1.2.4.4). Catalysed by 2-oxoisovalerate dehydrogenase E1 component: DEO27_026245.
2-Methyl-1-hydroxypropyl-ThPP + Enzyme N6-(lipoyl)lysine <=> [Dihydrolipoyllysine-residue (2-methylpropanoyl)transferase] S-(2-methylpropanoyl)dihydrolipoyllysine + Thiamin diphosphate (R07600, EC 1.2.4.4). Catalysed by 2-oxoisovalerate dehydrogenase E1 component: DEO27_026245.
(S)-3-Methyl-2-oxopentanoic acid + Thiamin diphosphate => 2-Methyl-1-hydroxybutyl-ThPP. (S)-3-Methyl-2-oxopentanoic acid + Thiamin diphosphate <=> 2-Methyl-1-hydroxybutyl-ThPP + CO2 (R07603, EC 1.2.4.4). Catalysed by 2-oxoisovalerate dehydrogenase E1 component: DEO27_026245.
Enzyme N6-(lipoyl)lysine + 2-Methyl-1-hydroxybutyl-ThPP => [Dihydrolipoyllysine-residue (2-methylpropanoyl)transferase] S-(2-methylbutanoyl)dihydrolipoyllysine + Thiamin diphosphate. 2-Methyl-1-hydroxybutyl-ThPP + Enzyme N6-(lipoyl)lysine <=> [Dihydrolipoyllysine-residue (2-methylpropanoyl)transferase] S-(2-methylbutanoyl)dihydrolipoyllysine + Thiamin diphosphate (R07604, EC 1.2.4.4). Catalysed by 2-oxoisovalerate dehydrogenase E1 component: DEO27_026245.
2-Methylacetoacetyl-CoA => Propanoyl-CoA + Acetyl-CoA. Propanoyl-CoA + Acetyl-CoA <=> CoA + 2-Methylacetoacetyl-CoA (R00927, EC 2.3.1.16). Catalysed by acetyl-CoA acyltransferase: DEO27_003215.
Acetyl-CoA <=> Acetoacetyl-CoA. 2 Acetyl-CoA <=> CoA + Acetoacetyl-CoA (R00238, EC 2.3.1.16, 2.3.1.9). Catalysed by acetyl-CoA C-acetyltransferase: DEO27_013690; acetyl-CoA acyltransferase: DEO27_003215.
(S)-3-Hydroxyisobutyrate <=> (S)-Methylmalonate semialdehyde. (S)-3-Hydroxyisobutyrate + NAD+ <=> (S)-Methylmalonate semialdehyde + NADH + H+ (R05066, EC 1.1.1.31). Catalysed by 3-hydroxyisobutyrate dehydrogenase: DEO27_022840.
(S)-Methylmalonate semialdehyde => Methylmalonate. (S)-Methylmalonate semialdehyde + NAD+ + H2O <=> Methylmalonate + NADH + H+ (R03869, EC 1.2.1.3). Catalysed by aldehyde dehydrogenase (NAD+): DEO27_017195.
Acetoacetate <=> Acetoacetyl-CoA. Succinyl-CoA + Acetoacetate <=> Succinate + Acetoacetyl-CoA (R00410, EC 2.8.3.5). Catalysed by 3-oxoacid CoA-transferase subunit A: DEO27_015075; 3-oxoacid CoA-transferase subunit B: DEO27_015080.
L-Valine <=> 3-Methyl-2-oxobutanoic acid. L-Valine + 2-Oxoglutarate <=> 3-Methyl-2-oxobutanoic acid + L-Glutamate (R01214, EC 2.6.1.42). Catalysed by branched-chain amino acid aminotransferase: DEO27_018235, DEO27_021745.
L-Valine <=> 3-Methyl-2-oxobutanoic acid. L-Valine + H2O + NAD+ <=> 3-Methyl-2-oxobutanoic acid + Ammonia + NADH + H+ (R01434, EC 1.4.1.9). Catalysed by leucine dehydrogenase: DEO27_017990.
L-Isoleucine <=> (S)-3-Methyl-2-oxopentanoic acid. L-Isoleucine + 2-Oxoglutarate <=> (S)-3-Methyl-2-oxopentanoic acid + L-Glutamate (R02199, EC 2.6.1.42). Catalysed by branched-chain amino acid aminotransferase: DEO27_018235, DEO27_021745.
